EMBL GEMs Gordonia shandongensis DSM 45094: genome-scale metabolic model of Gordonia shandongensis DSM 45094
Built automatically with CarveMe from the RefSeq genome (Machado et al. 2018, PMID 30192979).

The model has 1174 reactions, 855 metabolites and 656 genes. Metabolites by compartment: cytosol 654, extracellular space 109, periplasm 92.
The model file names no subsystems; reactions are grouped by the subsystem or pathway that their identifiers have in BiGG, VMH, KEGG or MetaCyc, so a group may be only a fragment of its pathway.

Subsystems (reactions, genes):
- Cofactor and Prosthetic Group Biosynthesis: 111, 98
- Exchange and demand reactions: 110, 0
- Transport, Inner Membrane: 81, 29
- Nucleotide Salvage Pathway: 75, 46
- Alternate Carbon Metabolism: 70, 44
- Cell Envelope Biosynthesis: 65, 40
- Transport: 58, 46
- Glycerophospholipid metabolism: 45, 18
- Membrane Lipid Metabolism: 45, 31
- Transport, extracellular: 33, 15
- Transport, Outer Membrane Porin: 25, 0
- Inorganic Ion Transport and Metabolism: 25, 12
- Arginine and proline metabolism: 23, 23
- Glycolysis / Gluconeogenesis: 22, 24
- Purine and Pyrimidine Biosynthesis: 20, 21
- Methionine Metabolism: 20, 16
- Tyrosine, Tryptophan, and Phenylalanine Metabolism: 19, 19
- Reactions with no subsystem: 16, 11
- Oxidative Phosphorylation: 15, 18
- Folate Metabolism: 15, 13
- Valine, leucine, and isoleucine metabolism: 14, 13
- Citric Acid Cycle: 13, 19
- Threonine and Lysine Metabolism: 13, 16
- Transport, Outer Membrane: 10, 0
- Pyruvate metabolism: 10, 12
- Histidine metabolism: 10, 11
- Fatty Acid Metabolism: 10, 9
- Cysteine Metabolism: 9, 12
- Glycine and Serine Metabolism: 8, 8
- Pentose phosphate pathway: 8, 7
- Anaplerotic Reactions: 8, 7
- Vitamins and Cofactor Biosynthesis: 6, 4
- Alanine and Aspartate Metabolism: 6, 7
- Redox Metabolism: 6, 6
- Lysine metabolism: 6, 5
- Lipids: 5, 3
- Sulfur metabolism: 5, 3
- 4 hydroxyphenylacetate catabolism: 4, 1
- TCA cycle: 4, 5
- Methylglyoxal Metabolism: 4, 4
- Polyprenyl Metabolism: 4, 1
- Glutamate metabolism: 4, 6
- Nitrogen metabolism: 4, 3
- Aromatic Compounds Degradation, B Ketoadipate pathway: 4, 2
- Tyrosine metabolism: 3, 2
- Fatty Acid Degradation: 3, 5
- Nucleotide Metabolism: 3, 3
- Carbohydrates and related molecules: 3, 2
- Pyrimidine metabolism: 3, 1
- Valine, leucine and isoleucine degradation: 3, 3
- Fatty acid activation: 3, 6
- Glyoxylate Metabolism: 3, 1
- Glyoxylate and dicarboxylate metabolism: 3, 5
- Glycine, serine, alanine, and threonine metabolism: 3, 2
- Energy Metabolism: 3, 2
- Amino Acid Metabolism: 3, 5
- PHAs Metabolism: 2, 1
- Propanoate metabolism: 2, 12
- Nucleotides: 2, 2
- Purine synthesis: 2, 1
- Other Amino Acid Metabolism: 2, 2
- Glycine, serine and threonine metabolism: 2, 2
- Aromatic Compound degradation: 2, 1
- Riboflavin metabolism: 2, 2
- Starch and sucrose metabolism: 2, 2
- Sugar Metabolism: 2, 1
- NAD Metabolism: 2, 1
- Biomass and maintenance functions: 2, 3
- Gluconeogenesis: 2, 3
- Respiration: 2, 2
- Amino acids and related molecules: 2, 1
- Cofactor Metabolism: 2, 2
- Benzoate degradation: 1, 4
- Urea cycle and metabolism of amino groups: 1, 1
- Aminosugars metabolism: 1, 1
- Vitamins & Cofactor Biosynthesis: 1, 1
- Transport of unknown mechanism: 1, 0
- Thiamine metabolism: 1, 1
- IMP Biosynthesis: 1, 2
- Murein Recycling: 1, 1
- Ubiquinone Biosynthesis: 1, 1
- beta-Alanine metabolism: 1, 0
- Alternate Carbon and Nitrogen source, Amines and Polyamines Metabolism: 1, 1
- Folate biosynthesis: 1, 0
- UTP/CTP de novo Synthesis: 1, 1
- Fatty acid synthesis: 1, 0
- Methane metabolism: 1, 0
- Galactose metabolism: 1, 1
- One carbon pool by folate: 1, 1
- Glycerolipid metabolism: 1, 2
- Calvin cycle/Pentose phosphate pathway: 1, 0
- Glutathione metabolism: 1, 2
- Putative Transporters: 1, 0
- Butanoate metabolism: 1, 1
- Channel-type facilitator: 1, 2
- Fructose and mannose metabolism: 1, 1
- Inositol phosphate metabolism: 1, 1
- 1 2 Propanediol Catabolism: 1, 1
- Inositol Metabolism: 1, 1
- Nicotinate and nicotinamide metabolism: 1, 1
- Purine metabolism: 1, 1
- Other: 1, 0
- Nitrite metabolism: 1, 1
- Photorespiration/Glyoxylate Degredation: 1, 0
- CoA Biosynthesis: 1, 1
- Vitamin B6 metabolism: 1, 1
- Alanine, aspartate and glutamate metabolism: 1, 0
- Oxidoreduction of electron transfer metabolites: 1, 1
- Phosphate and sulfur: 1, 1
- Cofactor and Prosthetic Group Metabolism: 1, 3

Biomass reaction Biomass reaction: 0.000215957 10-Formyltetrahydrofolate + 0.497466 L-Alanine + 0.000215957 S-Adenosyl-L-methionine + 0.286451 L-Arginine + 0.233442 L-Asparagine + 0.233442 L-Aspartate + 52.4155 ATP + 0.00504062 Calcium + 0.00504062 Chloride + 0.000557809 Coenzyme A + 9.68419e-05 Co2+ + 0.129292 CTP + 0.000686609 Cu2+ + 0.0886878 L-Cysteine + 0.0253397 DATP + 0.0261638 DCTP + 0.0261638 DGTP + 0.0253397 DTTP + 0.000215957 Flavin adenine dinucleotide oxidized + 0.00650293 Fe2+ + 0.00756142 Fe3+ + 0.254849 L-Glutamine + 0.254849 L-Glutamate + 0.59329 Glycine + 0.208303 GTP + 47.0666 H2O + 0.0917461 L-Histidine + 0.281354 L-Isoleucine + 0.189029 Potassium + 0.436303 L-Leucine + 0.332324 L-Lysine + 0.148832 L-Methionine + 0.00840103 Magnesium + 0.000215957 5,10-Methylenetetrahydrofolate + 0.000669178 Mn2+ + 9.68419e-05 Menaquinol 8 + 0.00177318 Nicotinamide adenine dinucleotide + 0.000432883 Nicotinamide adenine dinucleotide phosphate + 0.179414 L-Phenylalanine + 0.214074 L-Proline + 0.000215957 Pyridoxal 5'-phosphate + 0.000215957 Riboflavin + 0.208977 L-Serine + 0.004201 Sulfate + 0.000215957 5,6,7,8-Tetrahydrofolate + 0.000215957 Thiamine diphosphate + 0.245675 L-Threonine + 0.0550478 L-Tryptophan + 0.133541 L-Tyrosine + 0.0968419 Undecaprenyl-diphospho-N-acetylmuramoyl-(N-acetylglucosamine)-L-ala-D-glu-meso-2,6-diaminopimeloyl-D-ala-D-ala + 0.139553 UTP + 0.409798 L-Valine + 0.000330231 Zinc => 52.2462 ADP + 52.2462 H+ + 52.242 Phosphate + 0.749462 Diphosphate